Transport, Outer Membrane Porin in Acinetobacter apis ANC 5114
Subsystem of EMBL GEMs Acinetobacter apis ANC 5114, a genome-scale metabolic model of Acinetobacter apis ANC 5114. It holds 89 reactions and 5 genes.
The model file names no subsystems; reactions are grouped by the subsystem or pathway that their identifiers have in BiGG, VMH, KEGG or MetaCyc, so a group may be only a fragment of its pathway.

- 3,4-Dihydroxyphenylacetaldehyde [extracellular space] ⇌ 3,4-Dihydroxyphenylacetaldehyde [periplasm]. Dihydroxyphenylacetaldehyde transport via diffusion (extracellular to periplasm), no gene assigned.
- 4-Hydroxyphenylacetaldehyde [extracellular space] ⇌ 4-Hydroxyphenylacetaldehyde [periplasm]. 4-hydroxyphenylacetaldehyde transport via diffusion (extracellular to periplasm), no gene assigned.
- 4-Aminobutanoate [extracellular space] ⇌ 4-Aminobutanoate [periplasm]. 4-aminobutyrate transport via diffusion (extracellular to periplasm), no gene assigned.
- Acetate [extracellular space] ⇌ Acetate [periplasm]. Acetate transport via diffusion (extracellular to periplasm), encoded by WP_088822951.1 or WP_088824316.1.
- Adenine [extracellular space] ⇌ Adenine [periplasm]. Adenine transport via diffusion (extracellular to periplasm), no gene assigned.
- 2-Oxoglutarate [extracellular space] ⇌ 2-Oxoglutarate [periplasm]. Alpha-ketoglutarate transport via diffusion (extracellular to periplasm), no gene assigned.
- L-Alanine [extracellular space] ⇌ L-Alanine [periplasm]. L-alanine transport via diffusion (extracellular to periplasm), no gene assigned.
- L-Arginine [extracellular space] ⇌ L-Arginine [periplasm]. L-arginine transport via diffusion (extracellular to periplasm), encoded by WP_088824239.1.
- L-Asparagine [extracellular space] ⇌ L-Asparagine [periplasm]. L-asparagine transport via diffusion (extracellular to periplasm), no gene assigned.
- Arsenite [extracellular space] ⇌ Arsenite [periplasm]. Arsenite transport via diffusion (extracellular to periplasm), no gene assigned.
- Beta-Alanine [extracellular space] ⇌ Beta-Alanine [periplasm]. Beta-alanine transport via diffusion (extracellular to periplasm), no gene assigned.
- Butanesulfonate [extracellular space] ⇌ Butanesulfonate [periplasm]. Butanesulfonate transport via diffusion (extracellular to periplasm), encoded by WP_088822951.1 or WP_088824316.1.
- Butyrate (n-C4:0) [extracellular space] ⇌ Butyrate (n-C4:0) [periplasm]. Butyrate transport via diffusion (extracellular to periplasm), encoded by WP_088822951.1 or WP_088824316.1.
- Calcium [extracellular space] ⇌ Calcium [periplasm]. Calcium (Ca+2) transport via diffusion (extracellular to periplasm) (EC 3.6.3.8), encoded by WP_088822951.1 or WP_088824316.1.
- Cadmium [extracellular space] ⇌ Cadmium [periplasm]. Cadmium (Cd+2) transport via diffusion (extracellular to periplasm), encoded by WP_088822951.1 or WP_088824316.1.
- Choline [extracellular space] ⇌ Choline [periplasm]. Choline transport via diffusion (extracellular to periplasm), no gene assigned.
- Citrate [extracellular space] ⇌ Citrate [periplasm]. Citrate transport via diffusion (extracellular to periplasm), no gene assigned.
- Chloride [extracellular space] ⇌ Chloride [periplasm]. Chloride (Cl-1) transport via diffusion (extracellular to periplasm), encoded by WP_088822951.1 or WP_088824316.1.
- CO2 [extracellular space] ⇌ CO2 [periplasm]. CO2 transport via diffusion (extracellular to periplasm), encoded by WP_088822951.1 or WP_088824316.1.
- Co2+ [extracellular space] ⇌ Co2+ [periplasm]. Cobalt (Co+2) transport via diffusion (extracellular to periplasm), encoded by WP_088822951.1 or WP_088824316.1.
- Cu2+ [extracellular space] ⇌ Cu2+ [periplasm]. Copper (Cu+2) transport via diffusion (extracellular to periplasm), encoded by WP_088822951.1 or WP_088824316.1.
- L-Cysteine [extracellular space] ⇌ L-Cysteine [periplasm]. L-cysteine transport via diffusion (extracellular to periplasm), no gene assigned.
- DAMP [extracellular space] ⇌ DAMP [periplasm]. DAMP transport via diffusion (extracellular to periplasm), no gene assigned.
- Decanoate (n-C10:0) [extracellular space] ⇌ Decanoate (n-C10:0) [periplasm]. Decanoate transport via diffusion (extracellular to periplasm), no gene assigned.
- DCMP [extracellular space] ⇌ DCMP [periplasm]. DCMP transport via diffusion (extracellular to periplasm), no gene assigned.
- Dopamine [extracellular space] ⇌ Dopamine [periplasm]. Dopamine transport via diffusion (extracellular to periplasm), no gene assigned.
- D-Serine [extracellular space] ⇌ D-Serine [periplasm]. D-serine transport via diffusion (extracellular to periplasm), no gene assigned.
- DUMP [extracellular space] ⇌ DUMP [periplasm]. DUMP transport via diffusion (extracellular to periplasm), no gene assigned.
- Ethanesulfonate [extracellular space] ⇌ Ethanesulfonate [periplasm]. Ethanesulfonate transport via diffusion (extracellular to periplasm), encoded by WP_088822951.1 or WP_088824316.1.
- Ethanol [extracellular space] ⇌ Ethanol [periplasm]. Ethanol transport via diffusion (extracellular to periplasm), encoded by WP_088822951.1 or WP_088824316.1.
- Fe2+ [extracellular space] ⇌ Fe2+ [periplasm]. Iron (II) transport via diffusion (extracellular to periplasm), encoded by WP_088822951.1 or WP_088824316.1.
- Fe3+ [extracellular space] ⇌ Fe3+ [periplasm]. Iron (III) transport via diffusion (extracellular to periplasm), encoded by WP_088822951.1 or WP_088824316.1.
- Formate [extracellular space] ⇌ Formate [periplasm]. Formate transport via diffusion (extracellular to periplasm), encoded by WP_088822951.1 or WP_088824316.1.
- Fumarate [extracellular space] ⇌ Fumarate [periplasm]. Fumarate transport via diffusion (extracellular to periplasm), no gene assigned.
- Sn-Glycero-3-phosphoethanolamine [extracellular space] ⇌ Sn-Glycero-3-phosphoethanolamine [periplasm]. Glycero-3-phosphoethanolamine transport via diffusion (extracellular to periplasm), no gene assigned.
- D-Glucose [extracellular space] ⇌ D-Glucose [periplasm]. Glucose transport via diffusion (extracellular to periplasm), encoded by WP_088823407.1.
- D-Glucuronate [extracellular space] ⇌ D-Glucuronate [periplasm]. D-glucuronat transport via diffusion (extracellular to periplasm), encoded by WP_088822951.1 or WP_088824316.1.
- Glycine betaine [extracellular space] ⇌ Glycine betaine [periplasm]. Glycine betaine transport via diffusion (extracellular to periplasm), no gene assigned.
- Glycerol 3-phosphate [extracellular space] ⇌ Glycerol 3-phosphate [periplasm]. Glycerol-3-phosphate transport via diffusion (extracellular to periplasm), no gene assigned.
- Glycerol [extracellular space] ⇌ Glycerol [periplasm]. Glycerol transport via diffusion (extracellular to periplasm), encoded by WP_088822951.1 or WP_088823407.1 or WP_088824316.1.
- Glycine [extracellular space] ⇌ Glycine [periplasm]. Glycine transport via diffusion (extracellular to periplasm), no gene assigned.
- Hydrogen peroxide [extracellular space] ⇌ Hydrogen peroxide [periplasm]. Hydrogen peroxide transport via diffusion (external), no gene assigned.
- H2O [extracellular space] ⇌ H2O [periplasm]. H2O transport via diffusion (extracellular to periplasm), encoded by WP_088822125.1 or WP_088822951.1 or WP_088824316.1 (can also be spontaneous).
- H2 [extracellular space] ⇌ H2 [periplasm]. Hydrogen transport via diffusion (extracellular to periplasm), encoded by WP_088822951.1 or WP_088824316.1.
- H+ [extracellular space] ⇌ H+ [periplasm]. Proton transport via diffusion (extracellular to periplasm), encoded by WP_088822951.1 or WP_088824316.1.
- Hypoxanthine [extracellular space] ⇌ Hypoxanthine [periplasm]. Hypoxanthine transport via diffusion (extracellular to periplasm), encoded by WP_088822951.1 or WP_088824316.1.
- Isocitrate [extracellular space] ⇌ Isocitrate [periplasm]. Citrate transport via diffusion extracellular to periplasm, no gene assigned.
- L-Isoleucine [extracellular space] ⇌ L-Isoleucine [periplasm]. L-isoleucine transport via diffusion (extracellular to periplasm), encoded by WP_088822951.1 or WP_088824316.1.
- Isethionic acid [extracellular space] ⇌ Isethionic acid [periplasm]. Isethionate transport via diffusion (extracellular to periplasm), encoded by WP_088822951.1 or WP_088824316.1.
- Potassium [extracellular space] ⇌ Potassium [periplasm]. Potassium transport via diffusion (extracellular to periplasm), encoded by WP_088822951.1 or WP_088824316.1.
- L-alanine-L-glutamate [extracellular space] ⇌ L-alanine-L-glutamate [periplasm]. L-alanyl-L-glutamate transport via diffusion (extracellular to periplasm), no gene assigned.
- L-Leucine [extracellular space] ⇌ L-Leucine [periplasm]. L-leucine transport via diffusion (extracellular to periplasm), encoded by WP_088822951.1 or WP_088824316.1.
- L-Lysine [extracellular space] ⇌ L-Lysine [periplasm]. L-lysine transport via diffusion (extracellular to periplasm), encoded by WP_088822951.1 or WP_088824239.1 or WP_088824316.1.
- D-Malate [extracellular space] ⇌ D-Malate [periplasm]. D-Malate transport via diffusion (extracellular to periplasm), no gene assigned.
- Melibiose [extracellular space] ⇌ Melibiose [periplasm]. Melibiose transport via diffusion (extracellular to periplasm), no gene assigned.
- Methanol [extracellular space] ⇌ Methanol [periplasm]. Methanol transport via diffusion (extracellular to periplasm), encoded by WP_088822951.1 or WP_088824316.1.
- Magnesium [extracellular space] ⇌ Magnesium [periplasm]. Magnesium (Mg+2) transport via diffusion (extracellular to periplasm), encoded by WP_088822951.1 or WP_088824316.1.
- S-Methyl-L-methionine [extracellular space] ⇌ S-Methyl-L-methionine [periplasm]. S-methyl-L-methionine transport via diffusion (extracellular to periplasm), no gene assigned.
- Mn2+ [extracellular space] ⇌ Mn2+ [periplasm]. Manganese (Mn+2) transport via diffusion (extracellular to periplasm), encoded by WP_088822951.1 or WP_088824316.1.
- Molybdate [extracellular space] ⇌ Molybdate [periplasm]. Molybdate transport via diffusion (extracellular to periplasm), encoded by WP_088822951.1 or WP_088824316.1.
- Methanesulfonate [extracellular space] ⇌ Methanesulfonate [periplasm]. Methanesulfonate transport via diffusion (extracellular to periplasm), encoded by WP_088822951.1 or WP_088824316.1.
- Sodium [extracellular space] ⇌ Sodium [periplasm]. Sodium transport via diffusion (extracellular to periplasm), encoded by WP_088822951.1 or WP_088824316.1.
- Ammonium [extracellular space] ⇌ Ammonium [periplasm]. Ammonia transport via diffusion (extracellular to periplasm), encoded by WP_088822951.1 or WP_088824316.1 (can also be spontaneous).
- Nickel [extracellular space] ⇌ Nickel [periplasm]. Nickel transport via diffusion (extracellular to periplasm), encoded by WP_088822951.1 or WP_088824316.1.
- Nitrite [extracellular space] ⇌ Nitrite [periplasm]. Nitrite transport via diffusion (extracellular to periplasm), encoded by WP_088822951.1 or WP_088824316.1.
- Nitrate [extracellular space] ⇌ Nitrate [periplasm]. Nitrate transport via diffusion (extracellular to periplasm), encoded by WP_088822951.1 or WP_088824316.1.
- Oxaloacetate [extracellular space] ⇌ Oxaloacetate [periplasm]. Oxaloacetate transport via diffusion extracellular to periplasm (EC 5.3.2.2), no gene assigned.
- Octanoate (n-C8:0) [extracellular space] ⇌ Octanoate (n-C8:0) [periplasm]. Octanoate transport via diffusion (extracellular to periplasm), no gene assigned.
- Orotate [extracellular space] ⇌ Orotate [periplasm]. Orotate transport via diffusion (extracellular to periplasm), no gene assigned.
- Phenylacetaldehyde [extracellular space] ⇌ Phenylacetaldehyde [periplasm]. Phenethylacetaldehyde transport via diffusion (extracellular to periplasm), no gene assigned.
- Phenethylamine [extracellular space] ⇌ Phenethylamine [periplasm]. Phenethylamine transport via diffusion (extracellular to periplasm), no gene assigned.
- L-Phenylalanine [extracellular space] ⇌ L-Phenylalanine [periplasm]. L-phenylalanine transport via diffusion (extracellular to periplasm), no gene assigned.
- Phosphate [extracellular space] ⇌ Phosphate [periplasm]. Phosphate transport via diffusion (extracellular to periplasm), encoded by WP_088822951.1 or WP_088824316.1.
- Propionate (n-C3:0) [extracellular space] ⇌ Propionate (n-C3:0) [periplasm]. Propionate transport via diffusion, encoded by WP_088822951.1 or WP_088824316.1.
- L-Prolinylglycine [extracellular space] ⇌ L-Prolinylglycine [periplasm]. L-Prolinylglycine transport via diffusion (extracellular to periplasm), no gene assigned.
- Putrescine [extracellular space] ⇌ Putrescine [periplasm]. Putrescine transport via diffusion (extracellular to periplasm), no gene assigned.
- Pyruvate [extracellular space] ⇌ Pyruvate [periplasm]. Pyruvate transport via diffusion (extracellular to periplasm), encoded by WP_088822951.1 or WP_088824316.1.
- Sulfite [extracellular space] ⇌ Sulfite [periplasm]. Sulfite transport via diffusion (extracellular to periplasm), encoded by WP_088822951.1 or WP_088824316.1.
- Sulfate [extracellular space] ⇌ Sulfate [periplasm]. Sulfate transport via diffusion (extracellular to periplasm), encoded by WP_088822951.1 or WP_088824316.1.
- Sucrose [extracellular space] ⇌ Sucrose [periplasm]. Sucrose transport transport via diffusion (extracellular to periplasm), no gene assigned.
- Sucrose [periplasm] → Sucrose [cytosol]. Sucrose transport via permease, no gene assigned.
- Sulfoacetate [extracellular space] ⇌ Sulfoacetate [periplasm]. Sulfoaceate transport via diffusion (extracellular to periplasm), encoded by WP_088822951.1 or WP_088824316.1.
- Taurine [extracellular space] ⇌ Taurine [periplasm]. Taurine transport via diffusion (extracellular to periplasm), encoded by WP_088822951.1 or WP_088824316.1.
- L-Tryptophan [extracellular space] ⇌ L-Tryptophan [periplasm]. L-tryptophan transport via diffusion (extracellular to periplasm), no gene assigned.
- Thiosulfate [extracellular space] ⇌ Thiosulfate [periplasm]. Thiosulfate transport via diffusion (extracellular to periplasm), encoded by WP_088822951.1 or WP_088824316.1.
- Tyramine [extracellular space] ⇌ Tyramine [periplasm]. Tyramine transport via diffusion (extracellular to periplasm), no gene assigned.
- UMP [extracellular space] ⇌ UMP [periplasm]. UMP transport via diffusion (extracellular to periplasm), no gene assigned.
- L-Valine [extracellular space] ⇌ L-Valine [periplasm]. L-valine transport via diffusion (extracellular to periplasm), encoded by WP_088822951.1 or WP_088824316.1.
- Zinc [extracellular space] ⇌ Zinc [periplasm]. Zinc (Zn+2) transport via diffusion (extracellular to periplasm), encoded by WP_088822951.1 or WP_088824316.1.

Genes: WP_088822951.1, WP_088824316.1, WP_088824239.1, WP_088823407.1, WP_088822125.1